KBase model GCF_000015145.1: Alternate Carbon Metabolism
Organism: Hyperthermus butylicus DSM 5456
6 reactions and 4 genes.
The model file names no subsystems; reactions are grouped by the subsystem or pathway that their identifiers have in BiGG, VMH, KEGG or MetaCyc, so a group may be only a fragment of its pathway.

- H2O + LACT <=> D-Glucose + Galactose in the cytosol. Lactose galactohydrolase (EC 3.2.1.108, 3.2.1.23), encoded by HBUT_RS01620 and HBUT_RS06180. KEGG R06114.
- Glycolate + Ubiquinone-8 <=> Glyoxalate + Ubiquinol-8 in the cytosol. Glycolate oxidase, encoded by HBUT_RS07640 and HBUT_RS07635.
- Glycolate + Menaquinone 8 => Glyoxalate + Menaquinol 8 in the cytosol. Glycolate oxidase, encoded by HBUT_RS07640 and HBUT_RS07635.
- Glycolate + 2-Demethylmenaquinone 8 => Glyoxalate + 2-Demethylmenaquinol 8 in the cytosol. Glycolate oxidase, encoded by HBUT_RS07640 and HBUT_RS07635.
- 2 H+ + UMP + N-Acetyl-D-glucosamine1-phosphate => H2O + UDP-N-acetylglucosamine in the cytosol. UDP-N-acetyl-D-glucosamine pyrophosphohydrolase (periplasm) (EC 3.6.1.45), no gene assigned.
- CO2 + 2 NH3 + Ureidoglycolate => 2 H2O + 2 H+ + Allantoate in the cytosol. allantoate amidohydrolase (EC 3.5.3.9), no gene assigned.

Genes: HBUT_RS01620, HBUT_RS06180, HBUT_RS07640, HBUT_RS07635